7-cyano-7-deazaguanine biosynthesis in Domibacillus iocasae

Class: Purine metabolism. Proteins placed by automatic annotation (unreviewed entries).

Member: 6-carboxytetrahydropterin synthase (EC 4.1.2.50). Genes: BA724_15010 (A0A1E7DTD3), BA724_00065 (A0A1E7DTV9)
  7,8-dihydroneopterin 3'-triphosphate + H2O = 6-carboxy-5,6,7,8-tetrahydropterin + triphosphate + acetaldehyde + 2 H(+) [RHEA:27966]
Member: 7-carboxy-7-deazaguanine synthase (EC 4.3.99.3). Genes: queE (BA724_00060, A0A1E7DTT5)
  6-carboxy-5,6,7,8-tetrahydropterin + H(+) = 7-carboxy-7-carbaguanine + NH4(+) [RHEA:27974]
Member: 7-cyano-7-deazaguanine synthase (EC 6.3.4.20). Genes: queC (BA724_00070, A0A1E7DU09)
  7-carboxy-7-carbaguanine + NH4(+) + 2 ATP = 7-cyano-7-carbaguanine + 2 AMP + 2 diphosphate + 2 H(+) [RHEA:27982]
